Organism: Bacillus cereus ATCC 14579. Proteins placed by automatic annotation (unreviewed entries).

Member: dTDP-4-dehydrorhamnose 3,5-epimerase (EC 5.1.3.13). Genes: BC_1213 (Q81GI6)
  dTDP-4-dehydro-6-deoxy-alpha-D-glucose = dTDP-4-dehydro-beta-L-rhamnose [RHEA:16969]
Other members. Genes: BC_1215 (Q81GI4)

Pathway: dTDP-L-rhamnose biosynthesis (carbohydrate biosynthesis) in Bacillus cereus ATCC 14579.
